Organism: Carpinus fangiana
Source: MapMan bin assignment (PLAZA 5.0)

Genes assigned to this bin (4):
Cfa018982, Cfa002112, Cfa014295, Cfa022664

MapMan bin: RNA processing > ribonuclease activities > endoribonuclease (RNase Z)
Identifier: 16.6.1
Parent bin: RNA processing > ribonuclease activities
